mmsyn_V5_bmb_sw_exnh3_04 (SystemsBioinformatics/ecmtool): Alternate Carbon Metabolism
Organism: synthetic bacterium JCVI-Syn3A
6 reactions and 4 genes.
The model file names no subsystems; reactions are grouped by the subsystem or pathway that their identifiers have in BiGG, VMH, KEGG or MetaCyc, so a group may be only a fragment of its pathway.

reaction | equation | compartment | EC | gene rule | PMID
Phosphopentomutase | D-ribose 1-phosphate → D-ribose 5-phosphate | cytosol | 5.4.2, 5.4.2.2, 5.4.2.7 | MMSYN1_0733 | -
Phosphopentomutase 2 (deoxyribose) | 2-Deoxy-D-ribose 1-phosphate → 2-Deoxy-D-ribose 5-phosphate | cytosol | 5.4.2.7 | MMSYN1_0733 | -
Deoxyribose-phosphate aldolase | 2-Deoxy-D-ribose 5-phosphate → Acetaldehyde + Glyceraldehyde 3-phosphate | cytosol | 4.1.2.4 | MMSYN1_0732 | -
Glycerol kinase | ATP + Glycerol → ADP + Glycerol 3-phosphate + H+ | cytosol | 2.7.1.30 | MMSYN1_0218 | -
Phosphoglucomutase | D-Glucose 6-phosphate → D-Glucose 1-phosphate | cytosol | 5.4.2.2, 5.4.2.5, 5.4.2.8 | MMSYN1_0733 | -
UDPglucose 4-epimerase | UDP-glucose → UDP-galactose | cytosol | 5.1.3.2 | MMSYN1_0813 | -